# Protein translocation > peroxisome > importomer translocation system > receptor export system > Pex1-Pex6 subcomplex

Organism: Punica granatum
Source: MapMan bin assignment (PLAZA 5.0)

Protein translocation > peroxisome > importomer translocation system > receptor export system > Pex1-Pex6 subcomplex > component Pex1 (1):
- PGR102G0872

Protein translocation > peroxisome > importomer translocation system > receptor export system > Pex1-Pex6 subcomplex > component Pex6 (1):
PGR119G1212

Identifier: 23.4.1.5.1
Parent bin: Protein translocation > peroxisome > importomer translocation system > receptor export system
Child terms with annotated genes: Protein translocation > peroxisome > importomer translocation system > receptor export system > Pex1-Pex6 subcomplex > component Pex1 (1); Protein translocation > peroxisome > importomer translocation system > receptor export system > Pex1-Pex6 subcomplex > component Pex6 (1)
